Glycine biosynthesis in Anaeromicropila populeti

Class: Amino-acid biosynthesis. Proteins placed by automatic annotation (unreviewed entries).

Sub-pathway: glycine from L-serine
Step 1 of 1: glycine hydroxymethyltransferase (EC 2.1.2.1). Genes: glyA (SAMN05661086_00148, A0A1I6HPD8)
  (6R)-5,10-methylene-5,6,7,8-tetrahydrofolate + glycine + H2O = (6S)-5,6,7,8-tetrahydrofolate + L-serine [RHEA:15481]
